Methylglyoxal Metabolism in Thermomicrobium roseum DSM 5159
Subsystem of EMBL GEMs Thermomicrobium roseum DSM 5159, a genome-scale metabolic model of Thermomicrobium roseum DSM 5159. It holds 4 reactions and 4 genes.
The model file names no subsystems; reactions are grouped by the subsystem or pathway that their identifiers have in BiGG, VMH, KEGG or MetaCyc, so a group may be only a fragment of its pathway.

1. Methylglyoxal synthase, EC 4.2.3.3
   Dihydroxyacetone phosphate => Methylglyoxal + Phosphate  (cytosol)
   Genes: none (spontaneous)

2. L-Lactaldehyde:NADP+ 1-oxidoreductase, EC 1.2.1.49
   H+ + Methylglyoxal + NADPH => L-Lactaldehyde + NADP+  (cytosol)

3. Lactoylglutathione lyase, EC 4.4.1.5
   Reduced glutathione + Methylglyoxal => (R)-S-Lactoylglutathione  (cytosol)
   Genes: WP_012642628.1 or WP_012642938.1

4. Hydroxyacylglutathione hydrolase, EC 3.1.2.6
   H2O + (R)-S-Lactoylglutathione => Reduced glutathione + H+ + D-Lactate  (cytosol)
   Genes: WP_012642407.1 or WP_015922452.1

Genes: WP_012642407.1, WP_015922452.1, WP_012642628.1, WP_012642938.1